AGORA2 Clostridium dakarense FF1: Phenylalanine metabolism
Organism: Clostridium dakarense FF1
9 reactions and 8 genes.

reaction | equation | compartment | EC | gene rule | PMID
chorismate synthase | 5-O-(1-Carboxyvinyl)-3-phosphoshikimate → chorismate + phosphate | cytosol | 4.2.3.5 | BN899_RS00600 | -
chorismate mutase | chorismate → Prephenate | cytosol | 5.4.99.5 | BN899_RS06660 | -
L-arogenate:2-oxoglutarate aminotransferase | L-Arogenate + Oxaloacetate ⇌ L-aspartate + Prephenate | cytosol | 2.6.1.57 | BN899_RS11320 | -
3-deoxy-D-arabino-heptulosonate 7-phosphate synthetase | D-Erythrose 4-phosphate + H2O + Phosphoenolpyruvate → 2-Dehydro-3-deoxy-D-arabino-heptonate 7-phosphate + phosphate | cytosol | 4.1.2.15 | unknown gene and BN899_RS10545 and unknown gene | -
3-dehydroquinate synthase | 2-Dehydro-3-deoxy-D-arabino-heptonate 7-phosphate → 3-Dehydroquinate + phosphate | cytosol | 4.2.3.4 | BN899_RS00605 | -
3-dehydroquinate dehydratase, irreversible | 3-Dehydroquinate → 3-Dehydroshikimate + H2O | cytosol | 4.2.1.10 | BN899_RS01540 | -
shikimate dehydrogenase | 3-Dehydroshikimate + H+ + NADPH ⇌ NADP+ + Shikimate | cytosol | 1.1.1.25 | BN899_RS01510 | -
shikimate kinase | ATP + Shikimate → ADP + H+ + Shikimate 5-phosphate | cytosol | 2.7.1.71 | BN899_RS01535 | -
Phenylalanine Transaminase | 2-Oxoglutarate + L-phenylalanine ⇌ L-glutamate + keto-phenylpyruvate | cytosol | 2.6.1.1, 2.6.1.42, 2.6.1.5, 2.6.1.57, 2.6.1.58, 2.6.1.9 | BN899_RS11320 | -

Genes: BN899_RS06660, BN899_RS00600, BN899_RS10545, BN899_RS00605, BN899_RS01540, BN899_RS11320, BN899_RS01510, BN899_RS01535